Purine metabolism in unclassified Bacteroides (metagenomic species pangenome msp_0122)
Subsystem of Gut microbiome atlas model msp_0122, a genome-scale metabolic model of unclassified Bacteroides (metagenomic species pangenome msp_0122). It holds 63 reactions.
The model file names no subsystems; reactions are grouped by the subsystem or pathway that their identifiers have in BiGG, VMH, KEGG or MetaCyc, so a group may be only a fragment of its pathway.

1. ATP phosphohydrolase (protein-secreting), EC 3.6.1.3, 3.6.1.5, 3.6.1.8, 3.6.1.15, 3.6.3.1, 3.6.3.2, 3.6.3.3, 3.6.3.4, 3.6.3.5, 3.6.3.6, 3.6.3.7, 3.6.3.8, 3.6.3.9, 3.6.3.10, 3.6.3.11, 3.6.3.12, 3.6.3.14, 3.6.3.15, 3.6.3.16, 3.6.3.17, 3.6.3.18, 3.6.3.19, 3.6.3.20, 3.6.3.21, 3.6.3.22, 3.6.3.23, 3.6.3.24, 3.6.3.25, 3.6.3.26, 3.6.3.27, 3.6.3.28, 3.6.3.29, 3.6.3.30, 3.6.3.31, 3.6.3.32, 3.6.3.33, 3.6.3.34, 3.6.3.35, 3.6.3.36, 3.6.3.37, 3.6.3.38, 3.6.3.39, 3.6.3.40, 3.6.3.41, 3.6.3.42, 3.6.3.43, 3.6.3.44, 3.6.3.46, 3.6.3.47, 3.6.3.48, 3.6.3.49, 3.6.3.50, 3.6.3.51, 3.6.3.52, 3.6.3.53, 3.6.4.1, 3.6.4.2, 3.6.4.3, 3.6.4.4, 3.6.4.5, 3.6.4.6, 3.6.4.7, 3.6.4.8, 3.6.4.9, 3.6.4.10, 3.6.4.11, 3.6.1.-
   H2O + ATP => ADP + Phosphate + H+  (cytosol)

2. ATP pyrophosphate-lyase (cyclizing), EC 4.6.1.1
   ATP => PPi + cAMP  (cytosol)

3. ATP:AMP phosphotransferase, EC 2.7.4.3
   ATP + AMP <=> 2 ADP  (cytosol)

4. AMP phosphoribohydrolase, EC 3.2.2.4
   H2O + AMP <=> ribose-5-phosphate + Adenine  (cytosol)

5. AMP:pyrophosphate phosphoribosyltransferase, EC 2.4.2.7, 2.4.2.8
   PRPP + Adenine => PPi + AMP  (cytosol)

6. Adenosine:orthophosphate ribosyltransferase, EC 2.4.2.1
   Phosphate + H+ + Adenosine <=> Adenine + Ribose 1-phosphate  (cytosol)

7. Deoxyadenosine:orthophosphate ribosyltransferase, EC 2.4.2.1, 2.4.2.4
   Phosphate + H+ + Deoxyadenosine <=> Adenine + deoxyribose-1-phosphate  (cytosol)

8. Deoxyguanosine:orthophosphate ribosyltransferase, EC 2.4.2.1, 2.4.2.4
   Phosphate + H+ + Deoxyguanosine <=> Guanine + deoxyribose-1-phosphate  (cytosol)

9. GMP:pyrophosphate phosphoribosyltransferase, EC 2.4.2.7, 2.4.2.8, 2.4.2.22
   PRPP + Guanine => PPi + GMP  (cytosol)

10. ATP:(d)GMP phosphotransferase, EC 2.7.4.8
   ATP + GMP <=> ADP + GDP  (cytosol)

11. Guanosine 5'-monophosphate phosphohydrolase, EC 3.1.3.5, 3.1.3.5
   H2O + GMP => Phosphate + H+ + Guanosine  (cytosol)

12. guanosine:orthophosphate ribosyltransferase, EC 2.4.2.1, 2.4.2.15
   Phosphate + H+ + Guanosine <=> Guanine + Ribose 1-phosphate  (cytosol)

13. Guanine aminohydrolase, EC 3.5.4.3
   H2O + H+ + Guanine => NH3 + XAN  (cytosol)

14. XMP:pyrophosphate phosphoribosyltransferase, EC 2.4.2.22, 2.4.2.8
   PRPP + XAN => PPi + XMP  (cytosol)

15. IMP:NAD+ oxidoreductase, EC 1.1.1.205
   H2O + NAD + IMP <=> NADH + H+ + XMP  (cytosol)

16. Xanthosine-5'-phosphate:ammonia ligase (AMP-forming), EC 6.3.4.1, 6.3.5.2
   ATP + NH3 + XMP <=> PPi + AMP + H+ + GMP  (cytosol)

17. Xanthosine-5'-phosphate:L-glutamine amido-ligase (AMP-forming), EC 6.3.5.2
   H2O + ATP + L-Glutamine + XMP => PPi + AMP + L-Glutamate + H+ + GMP  (cytosol)

18. Xanthosine 5'-phosphate phosphohydrolase, EC 3.1.3.5, 3.1.3.5
   H2O + XMP => Phosphate + H+ + Xanthosine  (cytosol)

19. Xanthosine:orthophosphate ribosyltransferase, EC 2.4.2.1
   Phosphate + H+ + Xanthosine <=> XAN + Ribose 1-phosphate  (cytosol)

20. inosine:orthophosphate ribosyltransferase, EC 2.4.2.1, 2.4.2.15
   Phosphate + H+ + Inosine <=> HYXN + Ribose 1-phosphate  (cytosol)

21. IMP:pyrophosphate phosphoribosyltransferase, EC 2.4.2.8
   PRPP + HYXN => PPi + IMP  (cytosol)

22. Inosine 5'-monophosphate phosphohydrolase, EC 3.1.3.5, 3.1.3.5
   H2O + IMP => Phosphate + H+ + Inosine  (cytosol)

23. IMP 1,2-hydrolase (decyclizing), EC 3.5.4.10
   H2O + IMP <=> FAICAR  (cytosol)

24. IMP:L-aspartate ligase (GDP-forming), EC 6.3.4.4
   GTP + L-Aspartate + IMP <=> Phosphate + GDP + 2 H+ + Adenylosuccinate  (cytosol)

25. N6-(1,2-Dicarboxyethyl)AMP AMP-lyase, EC 4.3.2.2
   Adenylosuccinate <=> AMP + Fumarate  (cytosol)

26. 1-(5'-Phosphoribosyl)-5-amino-4-(N-succinocarboxamide)-imidazole, EC 4.3.2.2
   SAICAR <=> Fumarate + AICAR  (cytosol)

27. 10-Formyltetrahydrofolate:5'-phosphoribosyl-5-amino-4-, EC 2.1.2.3
   10-Formyltetrahydrofolate + AICAR => Tetrahydrofolate + FAICAR  (cytosol)

28. Deoxyinosine:orthophosphate ribosyltransferase, EC 2.4.2.1, 2.4.2.4
   Phosphate + H+ + Deoxyinosine <=> HYXN + deoxyribose-1-phosphate  (cytosol)

29. Adenosine 5'-monophosphate phosphohydrolase, EC 3.1.3.5, 3.1.3.5
   H2O + AMP => Phosphate + H+ + Adenosine  (cytosol)

30. ATP:adenosine 5'-phosphotransferase, EC 2.7.1.20, 2.7.1.74
   ATP + Adenosine => ADP + AMP  (cytosol)

31. ATP:nucleoside-diphosphate phosphatransferase, EC 2.7.4.6
   ATP + GDP <=> ADP + GTP  (cytosol)

32. ATP:nucleoside-diphosphate phosphatransferase, EC 2.7.4.6
   ATP + NDP <=> ADP + NTP  (cytosol)

33. Guanosine 5'-triphosphate pyrophosphohydrolase, EC 3.6.1.8, 3.6.1.19
   H2O + GTP => PPi + GMP  (cytosol)

34. ATP:GTP 3'-pyrophosphotransferase, EC 2.7.6.5
   ATP + GTP => AMP + Guanosine 5'-triphosphate,3'-diphosphate  (cytosol)

35. Guanosine 3'-diphosphate 5'-triphosphate 5'-phosphohydrolase, EC 3.6.1.11, 3.6.1.40
   H2O + Guanosine 5'-triphosphate,3'-diphosphate => Phosphate + H+ + Guanosine 3',5'-bis(diphosphate)  (cytosol)

36. GTP:pyruvate O2-phosphotransferase, EC 2.7.1.40
   GDP + Phosphoenolpyruvate => Pyruvate + GTP  (cytosol)

37. GTP pyrophosphate-lyase (cyclizing), EC 4.6.1.1, 4.6.1.2
   GTP => PPi + cGMP  (cytosol)

38. ATP:nucleoside-diphosphate phosphatransferase, EC 2.7.4.6
   ATP + IDP <=> ADP + ITP  (cytosol)

39. Inosine 5'-triphosphate pyrophosphohydrolase, EC 3.6.1.8, 3.6.1.19
   H2O + ITP => PPi + IMP  (cytosol)

40. ADPribose ribophosphohydrolase, EC 3.6.1.13
   H2O + ADPribose => AMP + ribose-5-phosphate  (cytosol)

41. 5-Phosphoribosylamine:pyrophosphate phosphoribosyltransferase, EC 2.4.2.14
   H2O + L-Glutamine + PRPP => PPi + L-Glutamate + 5-Phosphoribosylamine  (cytosol)

42. 5-Phospho-D-ribosylamine:glycine ligase (ADP-forming), EC 6.3.4.13
   ATP + Glycine + 5-Phosphoribosylamine => ADP + Phosphate + H+ + GAR  (cytosol)

43. 10-Formyltetrahydrofolate:5'-phosphoribosylglycinamide, EC 2.1.2.2
   10-Formyltetrahydrofolate + GAR => H+ + Tetrahydrofolate + N-Formyl-GAR  (cytosol)

44. 5'-Phosphoribosylformylglycinamide:L-glutamine amido-ligase, EC 6.3.5.3
   H2O + ATP + L-Glutamine + N-Formyl-GAR => ADP + Phosphate + L-Glutamate + H+ + 5'-Phosphoribosylformylglycinamidine  (cytosol)

45. 2-(Formamido)-N1-(5-phosphoribosyl)acetamidine cyclo-ligase, EC 6.3.3.1
   ATP + 5'-Phosphoribosylformylglycinamidine <=> ADP + Phosphate + H+ + AIR  (cytosol)

46. XTP pyrophosphohydrolase, EC 3.6.1.19
   H2O + XTP => PPi + XMP  (cytosol)

47. ATP:nucleoside-diphosphate phosphatransferase, EC 2.7.4.6
   ATP + dIDP <=> ADP + dITP  (cytosol)

48. 2'-Deoxyinosine-5'-triphosphate pyrophosphohydrolase, EC 3.6.1.19
   H2O + dITP => PPi + dIMP  (cytosol)

49. 2',3'-Cyclic AMP 3'-nucleotidohydrolase, EC 3.1.4.16
   H2O + 2',3'-Cyclic AMP => 3'-AMP  (cytosol)

50. 3'-Adenosine monophosphate phosphohydrolase, EC 3.1.3.6
   H2O + 3'-AMP => Phosphate + H+ + Adenosine  (cytosol)

51. 1-(5'-Phosphoribosyl)-5-amino-4-imidazolecarboxamide:pyrophosphate, EC 2.4.2.7
   PRPP + 5-Amino-4-imidazolecarboxyamide => PPi + AICAR  (cytosol)

52. 1-(5-Phosphoribosyl)-5-amino-4-carboxyimidazole:L-aspartate ligase, EC 6.3.2.6
   ATP + L-Aspartate + 5'-Phosphoribosyl-4-carboxy-5-aminoimidazole => ADP + Phosphate + 2 H+ + SAICAR  (cytosol)

53. 2',3'-Cyclic GMP 3'-nucleotidohydrolase, EC 3.1.4.16
   H2O + 2',3'-Cyclic GMP => Gp  (cytosol)

54. Guanosine 3'-phosphate phosphohydrolase, EC 3.1.3.6
   H2O + Gp => Phosphate + H+ + Guanosine  (cytosol)

55. 5-carboxyamino-1-(5-phospho-D-ribosyl)imidazole carboxymutase, EC 5.4.99.18
   5'-Phosphoribosyl-4-carboxy-5-aminoimidazole => H+ + 5-phosphoribosyl-5-carboxyaminoimidazole  (cytosol)

56. Ribonucleotide reductase: GDP, EC 1.17.4.1
   GDP + trdrd => H2O + dGDP + trdox  (cytosol)

57. ATP:nucleoside-diphosphate phosphatransferase, EC 2.7.4.6
   ATP + dGDP <=> ADP + dGTP  (cytosol)

58. 2'-Deoxyguanosine 5'-triphosphate pyrophosphohydrolase, EC 3.6.1.19
   H2O + dGTP => PPi + dGMP  (cytosol)

59. 2'-Deoxyguanosine 5'-monophosphate phosphohydrolase, EC 3.1.3.5, 3.1.3.5
   H2O + dGMP => Phosphate + H+ + Deoxyguanosine  (cytosol)

60. dGTP triphosphohydrolase, EC 3.1.5.1
   H+ + Deoxyguanosine + Triphosphate => H2O + dGTP  (cytosol)

61. ATP:(d)GMP phosphotransferase, EC 2.7.4.12, 2.7.4.8
   ATP + dGMP <=> ADP + dGDP  (cytosol)

62. dATP:pyruvate O2-phosphotransferase, EC 2.7.1.40
   Phosphoenolpyruvate + dGDP => Pyruvate + dGTP  (cytosol)

63. Ribonucleotide reductase: GTP, EC 1.17.4.2
   GTP + trdrd => H2O + dGTP + trdox  (cytosol)